Cytoskeleton organisation > actin and tubulin folding > CCT chaperonin folding complex > subunit delta (CCT4)
Lotus japonicus, MapMan bin assignment (MapMan store resource 543)

Identifier: 20.3.1.4
Parent bin: Cytoskeleton organisation > actin and tubulin folding > CCT chaperonin folding complex

Genes assigned to this bin (2):
- lotjagi4g1v0068500
- lotjagi4g1v0461000
